Protein modification > phosphorylation > TKL protein kinase superfamily > protein kinase (LRR-XIV)
Triticum aestivum, MapMan bin assignment (PLAZA 5.0)

Identifier: 18.4.1.14
Parent bin: Protein modification > phosphorylation > TKL protein kinase superfamily

Genes assigned to this bin (9):
LOC123044978 LOC123113462 LOC123052890 LOC123095955 LOC123105177 LOC123090924 LOC123122984 LOC123087040 LOC123188779
